# Amino acid metabolism > degradation > branched-chain amino acid > acyl-CoA dehydrogenase oxidation

Organism: Capsicum annuum
Source: MapMan bin assignment (PLAZA 5.0)

Amino acid metabolism > degradation > branched-chain amino acid > acyl-CoA dehydrogenase oxidation > ETF electron transfer flavoprotein heterodimer (2):
- CAN.G315.8
- CAN.G793.35

Amino acid metabolism > degradation > branched-chain amino acid > acyl-CoA dehydrogenase oxidation > electron transfer flavoprotein-ubiquinone oxidoreductase (ETF-QO) (1):
CAN.G51.9

Identifier: 4.2.7.8
Parent bin: Amino acid metabolism > degradation > branched-chain amino acid
Child terms with annotated genes: Amino acid metabolism > degradation > branched-chain amino acid > acyl-CoA dehydrogenase oxidation > ETF electron transfer flavoprotein heterodimer (2); Amino acid metabolism > degradation > branched-chain amino acid > acyl-CoA dehydrogenase oxidation > electron transfer flavoprotein-ubiquinone oxidoreductase (ETF-QO) (1)
